Path2Models BMID000000141477: Cyanoamino acid metabolism
Organism: Tuber melanosporum (strain Mel28)
13 reactions and 13 genes.
The model assigns no subsystems; reactions are grouped by the KEGG pathway of their KEGG reaction, so a group may be only a fragment of its pathway. Arrows are two-way because the pipeline did not curate directions.

1. 5,10-Methylenetetrahydrofolate:glycine hydroxymethyltransferase (MNXR2619_i), EC 2.1.2.1
   (6R)-5,10-methylenetetrahydrofolate + H2O + glycine ⇌ L-serine + (6S)-5,6,7,8-tetrahydrofolate  (intracellular)
   Genes: GSTUM_00005470001 or GSTUM_00006315001 or GSTUM_00003750001

2. alpha-Aminopropiononitrile aminohydrolase (MNXR35865_i), EC 3.5.5.1
   H(+) + 2 H2O + alpha-aminopropionitrile ⇌ NH4(+) + alanine  (intracellular)
   Genes: GSTUM_00003299001

3. L-Asparagine amidohydrolase (MNXR842_i), EC 3.5.1.1, 3.5.1.38, 3.5.5.4
   NH4(+) + L-aspartate(1-) ⇌ L-asparagine zwitterion + H2O  (intracellular)
   Genes: GSTUM_00003560001 or GSTUM_00003903001

4. L-aspartate:ammonia ligase (AMP-forming) (MNXR844_i), EC 6.3.1.1, 6.3.5.4
   H(+) + diphosphate(3-) + AMP + L-asparagine zwitterion ⇌ NH4(+) + ATP + L-aspartate(1-)  (intracellular)
   Genes: GSTUM_00003560001 or GSTUM_00003903001

5. gamma-Amino-gamma-cyanobutanoate aminohydrolase (MNXR59296_i), EC 3.5.5.1
   2 H2O + gamma-Amino-gamma-cyanobutanoate ⇌ NH4(+) + glutamate(1-)  (intracellular)
   Genes: GSTUM_00003299001

6. Formamide amidohydrolase (MNXR2273_i), EC 3.5.1.49
   formamide + H2O ⇌ NH4(+) + formate  (intracellular)
   Genes: GSTUM_00000266001

7. (5-Glutamyl)-peptide:amino-acid 5-glutamyltransferase (MNXR41383_i), EC 2.3.2.2
   H2O + gamma-Glutamyl-beta-cyanoalanine ⇌ H(+) + 3-cyano-L-alaninate + L-glutamate  (intracellular)
   Genes: GSTUM_00003663001 or GSTUM_00004188001

8. gamma-Glutamyl-beta-aminopropiononitrile amidohydrolase (MNXR59575_i), EC 2.3.2.2
   H2O + gamma-glutamyl-beta-aminopropiononitrile ⇌ β-aminopropionitrile + L-glutamate  (intracellular)
   Genes: GSTUM_00003663001 or GSTUM_00004188001

9. RXN-5341.c (MNXR22682_i), EC 3.2.1.21
   H2O + linamarin ⇌ beta-D-glucose + 2-hydroxy-2-methylpropanenitrile  (intracellular)
   Genes: GSTUM_00001003001 or GSTUM_00001302001 or GSTUM_00003223001 or GSTUM_00005599001

10. RXN-9674.c (MNXR23958_i), EC 3.2.1.21
   beta-D-glucose + (2R)-2-hydroxy-2-methylbutanenitrile ⇌ lotaustralin + H2O  (intracellular)
   Genes: GSTUM_00001003001 or GSTUM_00001302001 or GSTUM_00003223001 or GSTUM_00005599001

11. RXN-9588.c (MNXR12066_i), EC 3.2.1.-, 3.2.1.21
   H2O + dhurrin ⇌ beta-D-glucose + (S)-4-hydroxymandelonitrile  (intracellular)
   Genes: GSTUM_00001003001 or GSTUM_00001302001 or GSTUM_00003223001 or GSTUM_00005599001

12. amygdalin beta-glucosidase (MNXR8496_i), EC 3.2.1.117, 3.2.1.21
   H2O + (R)-amygdalin ⇌ (R)-prunasin + D-glucopyranose  (intracellular)
   Genes: GSTUM_00001003001 or GSTUM_00001302001 or GSTUM_00003223001 or GSTUM_00005599001

13. (R)-Prunasin beta-D-glucohydrolase (MNXR8497_i), EC 3.2.1.118, 3.2.1.21
   H2O + (R)-prunasin ⇌ mandelonitrile + D-glucopyranose  (intracellular)
   Genes: GSTUM_00001003001 or GSTUM_00001302001 or GSTUM_00003223001 or GSTUM_00005599001

Genes: GSTUM_00003560001, GSTUM_00003903001, GSTUM_00005470001, GSTUM_00006315001, GSTUM_00003750001, GSTUM_00003299001, GSTUM_00003663001, GSTUM_00004188001, GSTUM_00001003001, GSTUM_00001302001, GSTUM_00003223001, GSTUM_00005599001, GSTUM_00000266001